Organism: Paraburkholderia steynii. Proteins placed by automatic annotation (unreviewed entries).

Sub-pathway: (S)-malate from isocitrate
Step 2 of 2: malate synthase (EC 2.3.3.9). Genes: BZM27_14235 (A0A4R0XNQ9), glcB (SAMN04487926_14731, A0A7Z7BJJ2), SAMN04487926_101192 (A0A7Z7FFN2)
  glyoxylate + acetyl-CoA + H2O = (S)-malate + CoA + H(+) [RHEA:18181]

Pathway: glyoxylate cycle (carbohydrate metabolism) in Paraburkholderia steynii.
